L-citrulline biosynthesis

Organism: Musa acuminata
Source: BananaCyc enzyme list, placed on PMN pathways by enzyme name (computationally predicted pathway/genome database)

Identifier: CITRULBIO-PWY
Pathway class: L-citrulline Biosynthesis
Linked pathways: L-proline -> L-proline biosynthesis I; L-glutamine -> L-glutamine biosynthesis I
Evidence in the reference record: computational

Summary (from the reference record of this pathway):
General Information: L-citrulline is a non-standard amino acid that is not normally incorporated into proteins during protein synthesis. The name citrulline was coined in 1930 from Citrullus lanatus var lanatus, the Latin name of the watermelon, from which it was first isolated. Citrulline might be an import metabolite involved in the shuttling of nitrogen between the mitochondrion and chloroplast. The existence of an ornithine-citrulline shuttle has been speculated. This shuttle would allow the safe transport of the toxic metabolite ammonia in the form of amino acids. The ornithine-citrulline shuttle also provides a means for the transport of carbon dioxide from mitochondria to plastids [PMID 16143558]. L-ornithine is an important precursor in the biosynthesis of polyamines. Note on the pathway's relevance in Arabidopsis: To the best of our knowledge, the pathway presented here has not been confirmed although all the steps of which it is composed have enzymes associated to them (experimentally demonstrated or not). For this reason, we have kept this pathway in the database until further evidence proves or disprove its existence. In plants, the conversion of L-glutamate to L-glutamate-5-semialdehyde is catalyzed by a bifunctional enzyme, δ1-pyrroline-5-carboxylate synthetase, that has both γ-glutamyl kinase and γ-glutamyl phosphate reductase activities [PMID 9223347].

Steps:
1. L-glutamine + H2O => L-glutamate + ammonia + H+ (EC 3.5.1.38, 3.5.1.2; GLUTAMIN-RXN)
   enzyme: glutaminase, encoded by MA10_G03970, MA10_G04080, MA10_G04090, MA10_G04100, MA10_G04120, MA05_G30550, MA11_G10900, MA01_G08670, MA01_G08680, MA01_G08690, MA06_G15850, MA06_G20790, MA01_G16860, MA06_G21720, MA03_G14600, MA01_G23310, MA06_G32520, MA06_G37570, MA03_G26340, MA03_G27120, MA07_G07390, MA07_G17820, MA03_G33260, MA03_G33280, MA02_G08750, MA07_G25900, MA07_G25920, MA08_G04180, MA02_G13120, MA00_G02050, MA08_G25790, MA08_G28590, MA08_G32190, MA09_G03690, MA09_G04410, MA04_G37830, MA09_G08690, MA09_G14800
2. L-glutamate + ATP => γ-L-glutamyl 5-phosphate + ADP (EC 2.7.2.11; GLUTKIN-RXN)
   enzyme: glutamate 5-kinase, encoded by MA10_G05880, MA08_G02290
3. γ-L-glutamyl 5-phosphate + NADPH + H+ => L-glutamate 5-semialdehyde + phosphate + NADP+ (EC 1.2.1.41; GLUTSEMIALDEHYDROG-RXN)
   enzyme: glutamate-5-semialdehyde dehydrogenase, encoded by MA10_G05880, MA08_G02290
4. an electron-transfer quinone + L-proline [in] => an electron-transfer quinol + H+ [in] + (S)-1-pyrroline-5-carboxylate [in] (EC 1.5.5.2; RXN-14903; location: inner membrane (sensu Gram-negative Bacteria))
   enzyme: proline dehydrogenase, encoded by MA05_G23060, MA11_G19610, MA11_G19620
5. H+ + H2O + (S)-1-pyrroline-5-carboxylate <=> L-glutamate 5-semialdehyde (SPONTPRO-RXN; spontaneous)
6. L-glutamate + L-glutamate 5-semialdehyde => L-ornithine + 2-oxoglutarate (EC 2.6.1.13; ORNITHINE-GLU-AMINOTRANSFERASE-RXN)
   enzyme: ornithine aminotransferase, encoded by MA10_G28800, MA07_G07860, MA07_G07870
   follows step 3
7. H2O + L-arginine => urea + L-ornithine (EC 3.5.3.1; ARGINASE-RXN)
   enzyme: arginase, encoded by MA05_G14390, MA04_G18620
8. L-ornithine + carbamoyl phosphate <=> H+ + L-citrulline + phosphate (EC 2.1.3.3; ORNCARBAMTRANSFER-RXN)
   enzyme: ornithine carbamoyltransferase, encoded by MA06_G10580
   follows step 6

Genes (49): MA10_G03970, MA10_G04080, MA10_G04090, MA10_G04100, MA10_G04120, MA05_G30550, MA11_G10900, MA01_G08670, MA01_G08680, MA01_G08690, MA06_G15850, MA06_G20790, MA01_G16860, MA06_G21720, MA03_G14600, MA01_G23310, MA06_G32520, MA06_G37570, MA03_G26340, MA03_G27120, MA07_G07390, MA07_G17820, MA03_G33260, MA03_G33280, MA02_G08750, MA07_G25900, MA07_G25920, MA08_G04180, MA02_G13120, MA00_G02050, MA08_G25790, MA08_G28590, MA08_G32190, MA09_G03690, MA09_G04410, MA04_G37830, MA09_G08690, MA09_G14800, MA10_G05880, MA08_G02290, MA05_G23060, MA11_G19610, MA11_G19620, MA10_G28800, MA07_G07860, MA07_G07870, MA05_G14390, MA04_G18620, MA06_G10580
